CDP-diacylglycerol degradation in Enterobacillus tribolii

Class: Phospholipid metabolism. Proteins placed by automatic annotation (unreviewed entries).

Sub-pathway: phosphatidate from CDP-diacylglycerol
Step 1 of 1: CDP-diacylglycerol diphosphatase (EC 3.6.1.26). Genes: C8D90_104285 (A0A370QS91), C8D90_103192 (A0A370QU81)
  a CDP-1,2-diacyl-sn-glycerol + H2O = a 1,2-diacyl-sn-glycero-3-phosphate + CMP + 2 H(+) [RHEA:15221]
